A KEGG organism pathway
Organism: Candidatus Moanibacter tarae (Prokaryotes > Bacteria > Verrucomicrobiota > Moanibacter)
Projected from a reference pathway through KEGG orthologs, so not all of it need apply to this organism.

## Genes
- nedA_2 (DF168_02188): Sialidase [K01186; EC 3.2.1.18]

Name of this pathway: Other glycan degradation - Candidatus Moanibacter tarae
KEGG pathway mtar00511
Class: Metabolism > Glycan biosynthesis and metabolism
